Complex: Predicted complex COL23A1-PLOD2
Organism: Homo sapiens
Complex Portal accession: CPX-11757

Components:
- PLOD2 (Procollagen-lysine,2-oxoglutarate 5-dioxygenase 2, UniProt O00469)
- COL23A1 (Collagen alpha-1(XXIII) chain, UniProt Q86Y22)

hu.MAP: huMAP3_12184.1
Evidence: machine learning method evidence used in automatic assertion (ECO:0008004)